Organism: Modestobacter versicolor. Proteins placed by automatic annotation (unreviewed entries).

Sub-pathway: malonate and urea from uracil
Step 2 of 3: barbiturase (EC 3.5.2.1). Genes: DMO24_17115 (A0A323V5F3)
  barbiturate + H2O = 3-oxo-3-ureidopropanoate [RHEA:18653]

Pathway: uracil degradation via oxidative pathway (pyrimidine metabolism) in Modestobacter versicolor.
